UDP-alpha-D-glucuronate biosynthesis in Microvirga vignae

Class: Nucleotide-sugar biosynthesis. Proteins placed by automatic annotation (unreviewed entries).

Sub-pathway: UDP-alpha-D-glucuronate from UDP-alpha-D-glucose
Step 1 of 1: UDP-glucose 6-dehydrogenase (EC 1.1.1.22). Genes: AA309_13990 (A0A0H1RC24), AA309_09630 (A0A0H1RDH5), AA309_08645 (A0A0H1RL95)
  UDP-alpha-D-glucose + 2 NAD(+) + H2O = UDP-alpha-D-glucuronate + 2 NADH + 3 H(+) [RHEA:23596]
